Phosphatidylethanolamine biosynthesis in Ewingella americana ATCC 33852

Class: Phospholipid metabolism. Proteins placed by automatic annotation (unreviewed entries).

Sub-pathway: phosphatidylethanolamine from CDP-diacylglycerol
Step 2 of 2: phosphatidylserine decarboxylase (EC 4.1.1.65). Genes: psd (GEAM_3974, A0A085G2K6)
  a 1,2-diacyl-sn-glycero-3-phospho-L-serine + H(+) = a 1,2-diacyl-sn-glycero-3-phosphoethanolamine + CO2 [RHEA:20828]
